CEP55: predicted functional interactions
Reactome functional interaction network. Organism: Homo sapiens.

- CEP55 has a predicted functional interaction (classifier score) with ANLN (0.96), ASPM (0.91), AURKA (0.97), AURKB (0.92), BIRC5 (0.94), BUB1 (0.97), BUB1B (0.97), CCNA2 (0.97), CCNB1 (0.97), CCNB2 (0.96), CCNF (0.96), CDC20 (0.90), CDC25A (0.90), CDC25C (0.93), CDC6 (0.94), CDCA2 (0.97), CDCA3 (0.94), CDCA5 (0.97), CDCA8 (0.97), CDK1 (0.99), CDT1 (0.93), CENPA (0.98), CENPE (0.97), CENPF (0.95), CHEK1 (0.91), CHMP4B (0.89), CKAP2 (0.94), CKS2 (0.92), ECT2 (0.98), ERCC6L (0.95), ESPL1 (0.91), FBXO5 (0.93), HAUS1 (0.92), HELLS (0.94), KIF11 (0.98), KIF14 (0.98), KIF18A (0.93), KIF18B (0.92), KIF20A (0.94), KIF20B (0.94), KIF23 (0.98), KIF2C (0.97), KIF4A (0.93), KIFC1 (0.93), KNL1 (0.95), KNSTRN (0.94), MAD2L1 (0.94), NCAPD2 (0.92), NCAPG (0.95), NCAPG2 (0.94), NCAPH (0.96), NDC80 (0.98), NEK2 (0.97), NUF2 (0.96), NUSAP1 (0.93), OIP5 (0.91), PDCD6IP (0.91), PLK1 (0.99), PRC1 (0.98), PTTG1 (0.96), RACGAP1 (0.95), SGO1 (0.92), SGO2 (0.95), SKA1 (0.98), SKA3 (0.95), SPAG5 (0.94), SPC24 (0.88), SPC25 (0.94), TACC3 (0.96), TEX14 (0.92), TPX2 (0.94), TSG101 (0.93), UBE2C (0.90), ZWILCH (0.93), ZWINT (0.98).